Organism: Durio zibethinus
Source: MapMan bin assignment (PLAZA 5.0)

Linker histone (8):
Duzib106G1580, Duzib138G1465, Duzib138G1798, Duzib147G0057, Duzib177G0690, Duzib187G1011, Duzib211G0357, Duzib264G1296

MapMan bin: Chromatin organisation > chromatin structure > DNA bridging
Identifier: 12.1.2
Parent bin: Chromatin organisation > chromatin structure
Child terms with annotated genes: Chromatin organisation > chromatin structure > DNA bridging > linker histone (H1) (8)
